Organism: Sinorhizobium meliloti 1021, genome GCF_000006965.1 (Alphaproteobacteria); 10 of 10 orthologous groups of one pathway present.

- PyrB, Asparta (COG0540; Hte carbamoyltransferase, catalytic subunit): SM_RS06645 (WP_003533035.1, 313 aa)
- PyrC, Dihydroorotase (COG0418; EC 3.5.2.3): SM_RS02445 (WP_003531498.1, 347 aa)
- AllB, Dihydroorotase (COG0044; EC 3.5.2.3): SM_RS06640 (WP_010969167.1, 430 aa), SM_RS12560 (WP_010969947.1, 484 aa), SM_RS26200 (WP_234826213.1, 195 aa)
- PyrD, Dihydroorotate dehydrogenase (COG0167; EC 1.3.5.2): SM_RS02800 (WP_010968651.1, 362 aa), SM_RS12530 (WP_010969942.1, 437 aa)
- PyrE, Orotate phosphoribosyltransferase (COG0461; EC 2.4.2.10): SM_RS02450 (WP_010968605.1, 232 aa)
- PyrF, Orotidine-5'-phosphate decarboxylase (COG0284; EC 4.1.1.23): SM_RS01705 (WP_010968510.1, 234 aa)
- Adk, Adenylate kinase (COG0563; EC 2.7.4.3): SM_RS07025 (WP_003536501.1, 192 aa), SM_RS31735 (WP_010969838.1, 189 aa)
- PyrH, Uridylate kinase (COG0528; EC 2.7.4.22): SM_RS07630 (WP_003534989.1, 240 aa)
- Ndk, Nucleoside diphosphate kinase (COG0105; EC 2.7.4.6): SM_RS05925 (WP_003531616.1, 140 aa)
- PyrG, CTP synthase (UTP-ammonia lyase) (COG0504; EC 6.3.4.2): SM_RS07345 (WP_162098018.1, 545 aa)

Pathway or system: Pyrimidine biosynthesis.
